Pathway: Fatty acid biosynthesis - Acidithiobacillus ferrianus
KEGG pathway afh00061
Organism: Acidithiobacillus ferrianus (Prokaryotes > Bacteria > other Pseudomonadota > Acidithiobacillus)
The steps and any description are KEGG's general ones. This genome's genes are matched to them by orthology.
Only part of this genome's gene assignments is listed here.
Class: Metabolism > Lipid metabolism

Fatty acid biosynthesis, elongation (module M00083, complete in this genome):
Step 1: Acetyl-[acyl-carrier protein] + Malonyl-[acyl-carrier protein] => Acetoacetyl-[acp]. Acetyl-[acyl-carrier protein] + Malonyl-[acyl-carrier protein] <=> Acetoacetyl-[acp] + CO2 + Acyl-carrier protein (R04355, EC 2.3.1.179). Catalysed by 3-oxoacyl-[acyl-carrier-protein] synthase II: fabF (GL267_005445), fabF (GL267_010970).
Step 2: Acetoacetyl-[acp] <=> (3R)-3-Hydroxybutanoyl-[acyl-carrier protein]. (3R)-3-Hydroxybutanoyl-[acyl-carrier protein] + NADP+ <=> Acetoacetyl-[acp] + NADPH + H+ (R04533, EC 1.1.1.100). Catalysed by 3-oxoacyl-[acyl-carrier protein] reductase: fabG (GL267_010885), fabG (GL267_010980), fabG (GL267_013885).
Step 3: (3R)-3-Hydroxybutanoyl-[acyl-carrier protein] <=> But-2-enoyl-[acyl-carrier protein]. (3R)-3-Hydroxybutanoyl-[acyl-carrier protein] <=> But-2-enoyl-[acyl-carrier protein] + H2O (R04428, EC 4.2.1.59). Catalysed by 3-hydroxyacyl-[acyl-carrier-protein] dehydratase: fabZ (GL267_009040).
Step 4: But-2-enoyl-[acyl-carrier protein] <=> Butyryl-[acp]. Reaction R04429 or R04430.
Step 5: Butyryl-[acp] + Malonyl-[acyl-carrier protein] => 3-Oxohexanoyl-[acp]. Butyryl-[acp] + Malonyl-[acyl-carrier protein] <=> 3-Oxohexanoyl-[acp] + CO2 + Acyl-carrier protein (R04952, EC 2.3.1.179). Catalysed by 3-oxoacyl-[acyl-carrier-protein] synthase II: fabF.
Step 6: 3-Oxohexanoyl-[acp] <=> (3R)-3-Hydroxyhexanoyl-[acyl-carrier protein]. (3R)-3-Hydroxyhexanoyl-[acyl-carrier protein] + NADP+ <=> 3-Oxohexanoyl-[acp] + NADPH + H+ (R04953, EC 1.1.1.100). Catalysed by 3-oxoacyl-[acyl-carrier protein] reductase: fabG.
Step 7: (3R)-3-Hydroxyhexanoyl-[acyl-carrier protein] <=> trans-Hex-2-enoyl-[acp]. (3R)-3-Hydroxyhexanoyl-[acyl-carrier protein] <=> trans-Hex-2-enoyl-[acp] + H2O (R04954, EC 4.2.1.59). Catalysed by 3-hydroxyacyl-[acyl-carrier-protein] dehydratase: fabZ.
Step 8: trans-Hex-2-enoyl-[acp] <=> Hexanoyl-[acp]. Reaction R04955 or R04956.
Step 9: Hexanoyl-[acp] + Malonyl-[acyl-carrier protein] => 3-Oxooctanoyl-[acp]. Hexanoyl-[acp] + Malonyl-[acyl-carrier protein] <=> 3-Oxooctanoyl-[acp] + CO2 + Acyl-carrier protein (R04957, EC 2.3.1.179). Catalysed by 3-oxoacyl-[acyl-carrier-protein] synthase II: fabF.
Step 10: 3-Oxooctanoyl-[acp] <=> (3R)-3-Hydroxyoctanoyl-[acyl-carrier protein]. (3R)-3-Hydroxyoctanoyl-[acyl-carrier protein] + NADP+ <=> 3-Oxooctanoyl-[acp] + NADPH + H+ (R04536, EC 1.1.1.100). Catalysed by 3-oxoacyl-[acyl-carrier protein] reductase: fabG.
Step 11: (3R)-3-Hydroxyoctanoyl-[acyl-carrier protein] <=> trans-Oct-2-enoyl-[acp]. (3R)-3-Hydroxyoctanoyl-[acyl-carrier protein] <=> trans-Oct-2-enoyl-[acp] + H2O (R04537, EC 4.2.1.59). Catalysed by 3-hydroxyacyl-[acyl-carrier-protein] dehydratase: fabZ.
Step 12: trans-Oct-2-enoyl-[acp] <=> Octanoyl-[acp]. Reaction R04958 or R04959.
Step 13: Octanoyl-[acp] + Malonyl-[acyl-carrier protein] => 3-Oxodecanoyl-[acp]. Octanoyl-[acp] + Malonyl-[acyl-carrier protein] <=> 3-Oxodecanoyl-[acp] + CO2 + Acyl-carrier protein (R04960, EC 2.3.1.179). Catalysed by 3-oxoacyl-[acyl-carrier-protein] synthase II: fabF.
Step 14: 3-Oxodecanoyl-[acp] <=> (3R)-3-Hydroxydecanoyl-[acyl-carrier protein]. (3R)-3-Hydroxydecanoyl-[acyl-carrier protein] + NADP+ <=> 3-Oxodecanoyl-[acp] + NADPH (R04534, EC 1.1.1.100). Catalysed by 3-oxoacyl-[acyl-carrier protein] reductase: fabG.
Step 15: (3R)-3-Hydroxydecanoyl-[acyl-carrier protein] <=> trans-Dec-2-enoyl-[acp]. (3R)-3-Hydroxydecanoyl-[acyl-carrier protein] <=> trans-Dec-2-enoyl-[acp] + H2O (R04535, EC 4.2.1.59). Catalysed by 3-hydroxyacyl-[acyl-carrier-protein] dehydratase: fabZ.
Step 16: trans-Dec-2-enoyl-[acp] <=> Decanoyl-[acp]. Reaction R04961 or R04962.
Step 17: Decanoyl-[acp] + Malonyl-[acyl-carrier protein] => 3-Oxododecanoyl-[acp]. Decanoyl-[acp] + Malonyl-[acyl-carrier protein] <=> 3-Oxododecanoyl-[acp] + CO2 + Acyl-carrier protein (R04963, EC 2.3.1.179). Catalysed by 3-oxoacyl-[acyl-carrier-protein] synthase II: fabF.
Step 18: 3-Oxododecanoyl-[acp] <=> (3R)-3-Hydroxydodecanoyl-[acyl-carrier protein]. (3R)-3-Hydroxydodecanoyl-[acyl-carrier protein] + NADP+ <=> 3-Oxododecanoyl-[acp] + NADPH + H+ (R04964, EC 1.1.1.100). Catalysed by 3-oxoacyl-[acyl-carrier protein] reductase: fabG.
Step 19: (3R)-3-Hydroxydodecanoyl-[acyl-carrier protein] <=> trans-Dodec-2-enoyl-[acp]. (3R)-3-Hydroxydodecanoyl-[acyl-carrier protein] <=> trans-Dodec-2-enoyl-[acp] + H2O (R04965, EC 4.2.1.59). Catalysed by 3-hydroxyacyl-[acyl-carrier-protein] dehydratase: fabZ.
Step 20: trans-Dodec-2-enoyl-[acp] <=> Dodecanoyl-[acyl-carrier protein]. Reaction R04724 or R04725.
Step 21: Dodecanoyl-[acyl-carrier protein] + Malonyl-[acyl-carrier protein] => 3-Oxotetradecanoyl-[acp]. Dodecanoyl-[acyl-carrier protein] + Malonyl-[acyl-carrier protein] <=> 3-Oxotetradecanoyl-[acp] + CO2 + Acyl-carrier protein (R04726, EC 2.3.1.179). Catalysed by 3-oxoacyl-[acyl-carrier-protein] synthase II: fabF.
Step 22: 3-Oxotetradecanoyl-[acp] <=> (3R)-3-Hydroxytetradecanoyl-[acyl-carrier protein]. (3R)-3-Hydroxytetradecanoyl-[acyl-carrier protein] + NADP+ <=> 3-Oxotetradecanoyl-[acp] + NADPH + H+ (R04566, EC 1.1.1.100). Catalysed by 3-oxoacyl-[acyl-carrier protein] reductase: fabG.
Step 23: (3R)-3-Hydroxytetradecanoyl-[acyl-carrier protein] <=> trans-Tetradec-2-enoyl-[acp]. (3R)-3-Hydroxytetradecanoyl-[acyl-carrier protein] <=> trans-Tetradec-2-enoyl-[acp] + H2O (R04568, EC 4.2.1.59). Catalysed by 3-hydroxyacyl-[acyl-carrier-protein] dehydratase: fabZ.
Step 24: trans-Tetradec-2-enoyl-[acp] <=> Tetradecanoyl-[acp]. Reaction R04966 or R04967.
Step 25: Tetradecanoyl-[acp] + Malonyl-[acyl-carrier protein] => 3-Oxohexadecanoyl-[acp]. Tetradecanoyl-[acp] + Malonyl-[acyl-carrier protein] <=> 3-Oxohexadecanoyl-[acp] + CO2 + Acyl-carrier protein (R04968, EC 2.3.1.179). Catalysed by 3-oxoacyl-[acyl-carrier-protein] synthase II: fabF.
Step 26: 3-Oxohexadecanoyl-[acp] <=> (3R)-3-Hydroxypalmitoyl-[acyl-carrier protein]. (3R)-3-Hydroxypalmitoyl-[acyl-carrier protein] + NADP+ <=> 3-Oxohexadecanoyl-[acp] + NADPH + H+ (R04543, EC 1.1.1.100). Catalysed by 3-oxoacyl-[acyl-carrier protein] reductase: fabG.
Step 27: (3R)-3-Hydroxypalmitoyl-[acyl-carrier protein] <=> trans-Hexadec-2-enoyl-[acp]. (3R)-3-Hydroxypalmitoyl-[acyl-carrier protein] <=> trans-Hexadec-2-enoyl-[acp] + H2O (R04544, EC 4.2.1.59). Catalysed by 3-hydroxyacyl-[acyl-carrier-protein] dehydratase: fabZ.
Step 28: trans-Hexadec-2-enoyl-[acp] <=> Hexadecanoyl-[acp]. Reaction R04969 or R04970.

Further reactions:
  Acetyl-CoA <=> Malonyl-CoA. ATP + Acetyl-CoA + HCO3- <=> ADP + Orthophosphate + Malonyl-CoA (R00742, EC 6.4.1.2). Catalysed by acetyl-CoA carboxylase, biotin carboxylase subunit: accC (GL267_013485); acetyl-CoA carboxylase carboxyl transferase subunit beta: accD (GL267_008050); acetyl-CoA carboxylase biotin carboxyl carrier protein: accB (GL267_013480).
  Malonyl-CoA => Malonyl-[acyl-carrier protein]. Malonyl-CoA + Acyl-carrier protein <=> CoA + Malonyl-[acyl-carrier protein] (R01626, EC 2.3.1.39). Catalysed by [acyl-carrier-protein] S-malonyltransferase: fabD (GL267_010985).
  Hexadecanoic acid => Palmitoyl-CoA. ATP + Hexadecanoic acid + CoA <=> AMP + Palmitoyl-CoA + Diphosphate (R01280, EC 6.2.1.3). Catalysed by long-chain-fatty-acid---CoA ligase: GL267_013370.
  Acyl-[acyl-carrier protein] + Malonyl-[acyl-carrier protein] => 3-Oxoacyl-[acyl-carrier protein]. Acyl-[acyl-carrier protein] + Malonyl-[acyl-carrier protein] <=> 3-Oxoacyl-[acyl-carrier protein] + CO2 + Acyl-carrier protein (R02768, EC 2.3.1.179). Catalysed by 3-oxoacyl-[acyl-carrier-protein] synthase II: fabF.
  3-Oxoacyl-[acyl-carrier protein] <=> (3R)-3-Hydroxyacyl-[acyl-carrier protein]. (3R)-3-Hydroxyacyl-[acyl-carrier protein] + NADP+ <=> 3-Oxoacyl-[acyl-carrier protein] + NADPH + H+ (R02767, EC 1.1.1.100). Catalysed by 3-oxoacyl-[acyl-carrier protein] reductase: fabG.
  (3R)-3-Hydroxyacyl-[acyl-carrier protein] <=> trans-2,3-Dehydroacyl-[acyl-carrier protein]. (3R)-3-Hydroxyacyl-[acyl-carrier protein] <=> trans-2,3-Dehydroacyl-[acyl-carrier protein] + H2O (R10208, EC 4.2.1.59). Catalysed by 3-hydroxyacyl-[acyl-carrier-protein] dehydratase: fabZ.
  Hexadecanoyl-[acp] + Malonyl-[acyl-carrier protein] => 3-Oxostearoyl-[acp]. Hexadecanoyl-[acp] + Malonyl-[acyl-carrier protein] <=> 3-Oxostearoyl-[acp] + Acyl-carrier protein + CO2 (R07762, EC 2.3.1.179). Catalysed by 3-oxoacyl-[acyl-carrier-protein] synthase II: fabF.
  3-Oxostearoyl-[acp] <=> (3R)-3-Hydroxyoctadecanoyl-[acyl-carrier protein]. 3-Oxostearoyl-[acp] + NADPH + H+ <=> (3R)-3-Hydroxyoctadecanoyl-[acyl-carrier protein] + NADP+ (R07763, EC 1.1.1.100). Catalysed by 3-oxoacyl-[acyl-carrier protein] reductase: fabG.
  (3R)-3-Hydroxyoctadecanoyl-[acyl-carrier protein] <=> (2E)-Octadecenoyl-[acp]. (3R)-3-Hydroxyoctadecanoyl-[acyl-carrier protein] <=> (2E)-Octadecenoyl-[acp] + H2O (R07764, EC 2.3.1.-, 4.2.1.-). Catalysed by 3-hydroxyacyl-[acyl-carrier-protein] dehydratase: fabZ.
  Long-chain fatty acid => Long-chain acyl-CoA. ATP + Long-chain fatty acid + CoA <=> AMP + Diphosphate + Long-chain acyl-CoA (R00390, EC 6.2.1.3). Catalysed by long-chain-fatty-acid---CoA ligase: GL267_013370.

Modules complete in this genome:
  beta-Oxidation, acyl-CoA synthesis (M00086)
  Fatty acid biosynthesis, elongation (M00083)
